Organism: Brassica rapa
Source: PlantRegMap (part 2 of 2)
Method: promoter motif matches that lie in conserved elements or pass the FunTFBS conservation filter

Targets with a motif in a conserved element, continued:
LOC103843464, LOC103843467, LOC103843497, LOC103843500, LOC103843515, LOC103843541, LOC103843547, LOC103843566, LOC103843591, LOC103843593, LOC103843638, LOC103843649, LOC103843654, LOC103843671, LOC103843672, LOC103843674, LOC103843692, LOC103843705, LOC103843752, LOC103843753, LOC103843771, LOC103843775, LOC103843818, LOC103843819, LOC103843827,
LOC103843828, LOC103843854, LOC103843955, LOC103843972, LOC103843974, LOC103844014, LOC103844015, LOC103844019, LOC103844062, LOC103844063, LOC103844064, LOC103844067, LOC103844070, LOC103844080, LOC103844162, LOC103844178, LOC103844233, LOC103844259, LOC103844287, LOC103844310, LOC103844320, LOC103844384, LOC103844391, LOC103844412, LOC103844556,
LOC103844582, LOC103844636, LOC103844699, LOC103844749, LOC103844776, LOC103844789, LOC103844845, LOC103844847, LOC103844864, LOC103844873, LOC103844997, LOC103845000, LOC103845093, LOC103845095, LOC103845181, LOC103845218, LOC103845221, LOC103845235, LOC103845249, LOC103845250, LOC103845252, LOC103845262, LOC103845307, LOC103845362, LOC103845369,
LOC103845415, LOC103845416, LOC103845449, LOC103845461, LOC103845516, LOC103845603, LOC103845618, LOC103845623, LOC103845699, LOC103845700, LOC103845706, LOC103845712, LOC103845721, LOC103845727, LOC103845766, LOC103845774, LOC103845822, LOC103845826, LOC103845888, LOC103845916, LOC103845930, LOC103845980, LOC103846080, LOC103846190, LOC103846208,
LOC103846211, LOC103846258, LOC103846285, LOC103846289, LOC103846293, LOC103846295, LOC103846299, LOC103846300, LOC103846305, LOC103846309, LOC103846334, LOC103846342, LOC103846374, LOC103846389, LOC103846400, LOC103846403, LOC103846412, LOC103846443, LOC103846467, LOC103846468, LOC103846475, LOC103846476, LOC103846498, LOC103846499, LOC103846500,
LOC103846514, LOC103846520, LOC103846523, LOC103846579, LOC103846584, LOC103846587, LOC103846601, LOC103846641, LOC103846643, LOC103846694, LOC103846704, LOC103846734, LOC103846735, LOC103846753, LOC103846757, LOC103846760, LOC103846783, LOC103846822, LOC103846898, LOC103846902, LOC103846906, LOC103846943, LOC103846948, LOC103846975, LOC103846977,
LOC103847001, LOC103847043, LOC103847073, LOC103847083, LOC103847088, LOC103847090, LOC103847102, LOC103847119, LOC103847121, LOC103847123, LOC103847133, LOC103847136, LOC103847147, LOC103847151, LOC103847158, LOC103847159, LOC103847174, LOC103847184, LOC103847190, LOC103847201, LOC103847227, LOC103847236, LOC103847250, LOC103847264, LOC103847307,
LOC103847317, LOC103847338, LOC103847360, LOC103847362, LOC103847368, LOC103847414, LOC103847417, LOC103847420, LOC103847432, LOC103847442, LOC103847462, LOC103847483, LOC103847521, LOC103847524, LOC103847541, LOC103847552, LOC103847558, LOC103847575, LOC103847576, LOC103847598, LOC103847670, LOC103847690, LOC103847697, LOC103847721, LOC103847841,
LOC103847942, LOC103847962, LOC103847968, LOC103847980, LOC103848014, LOC103848046, LOC103848231, LOC103848511, LOC103848617, LOC103848765, LOC103848827, LOC103848837, LOC103848861, LOC103848907, LOC103848908, LOC103848914, LOC103849071, LOC103849145, LOC103849153, LOC103849211, LOC103849538, LOC103849598, LOC103849612, LOC103849661, LOC103849665,
LOC103849710, LOC103849727, LOC103849728, LOC103849768, LOC103849864, LOC103849909, LOC103850054, LOC103850074, LOC103850105, LOC103850180, LOC103850194, LOC103850233, LOC103850236, LOC103850243, LOC103850285, LOC103850293, LOC103850308, LOC103850318, LOC103850334, LOC103850359, LOC103850396, LOC103850402, LOC103850415, LOC103850471, LOC103850513,
LOC103850584, LOC103850602, LOC103850610, LOC103850612, LOC103850620, LOC103850651, LOC103850674, LOC103850676, LOC103850679, LOC103850681, LOC103850699, LOC103850708, LOC103850710, LOC103850744, LOC103850780, LOC103850792, LOC103850793, LOC103850800, LOC103850804, LOC103850821, LOC103850873, LOC103850909, LOC103850920, LOC103850953, LOC103850961,
LOC103850966, LOC103850983, LOC103851069, LOC103851096, LOC103851114, LOC103851121, LOC103851137, LOC103851184, LOC103851210, LOC103851274, LOC103851287, LOC103851296, LOC103851301, LOC103851318, LOC103851319, LOC103851332, LOC103851333, LOC103851385, LOC103851412, LOC103851427, LOC103851431, LOC103851432, LOC103851496, LOC103851552, LOC103851570,
LOC103851573, LOC103851606, LOC103851657, LOC103851720, LOC103851725, LOC103851742, LOC103851746, LOC103851765, LOC103851798, LOC103851799, LOC103851842, LOC103851859, LOC103851867, LOC103851903, LOC103851924, LOC103851973, LOC103852010, LOC103852053, LOC103852060, LOC103852099, LOC103852153, LOC103852176, LOC103852260, LOC103852427, LOC103852481,
LOC103852628, LOC103852638, LOC103852714, LOC103852724, LOC103852725, LOC103852747, LOC103852749, LOC103852792, LOC103852869, LOC103852880, LOC103852968, LOC103853027, LOC103853034, LOC103853083, LOC103853097, LOC103853176, LOC103853182, LOC103853231, LOC103853240, LOC103853266, LOC103853276, LOC103853296, LOC103853303, LOC103853336, LOC103853367,
LOC103853422, LOC103853469, LOC103853527, LOC103853534, LOC103853573, LOC103853641, LOC103853731, LOC103853752, LOC103853789, LOC103853790, LOC103853859, LOC103853903, LOC103853956, LOC103854005, LOC103854137, LOC103854138, LOC103854159, LOC103854161, LOC103854186, LOC103854213, LOC103854279, LOC103854303, LOC103854311, LOC103854324, LOC103854347,
LOC103854349, LOC103854362, LOC103854436, LOC103854459, LOC103854469, LOC103854470, LOC103854554, LOC103854560, LOC103854575, LOC103854588, LOC103854633, LOC103854645, LOC103854661, LOC103854713, LOC103854779, LOC103854862, LOC103854863, LOC103854940, LOC103854978, LOC103855039, LOC103855058, LOC103855085, LOC103855135, LOC103855136, LOC103855195,
LOC103855214, LOC103855215, LOC103855268, LOC103855275, LOC103855296, LOC103855327, LOC103855380, LOC103855407, LOC103855408, LOC103855416, LOC103855425, LOC103855428, LOC103855445, LOC103855498, LOC103855502, LOC103855518, LOC103855586, LOC103855595, LOC103855617, LOC103855618, LOC103855636, LOC103855642, LOC103855654, LOC103855730, LOC103855763,
LOC103855785, LOC103855789, LOC103855811, LOC103855817, LOC103855818, LOC103855860, LOC103855880, LOC103855882, LOC103855940, LOC103855950, LOC103855974, LOC103855984, LOC103856063, LOC103856080, LOC103856249, LOC103856268, LOC103856301, LOC103856304, LOC103856312, LOC103856378, LOC103856417, LOC103856429, LOC103856430, LOC103856431, LOC103856456,
LOC103856493, LOC103856512, LOC103856528, LOC103856545, LOC103856556, LOC103856557, LOC103856579, LOC103856636, LOC103856715, LOC103856717, LOC103856720, LOC103856761, LOC103856800, LOC103856835, LOC103856869, LOC103856889, LOC103856942, LOC103856969, LOC103856985, LOC103857062, LOC103857063, LOC103857071, LOC103857077, LOC103857182, LOC103857185,
LOC103857198, LOC103857241, LOC103857243, LOC103857361, LOC103857379, LOC103857383, LOC103857393, LOC103857402, LOC103857404, LOC103857406, LOC103857483, LOC103857484, LOC103857554, LOC103857555, LOC103857597, LOC103857606, LOC103857607, LOC103857659, LOC103857686, LOC103857702, LOC103857824, LOC103857850, LOC103857884, LOC103857890, LOC103857943,
LOC103858048, LOC103858066, LOC103858068, LOC103858107, LOC103858112, LOC103858114, LOC103858120, LOC103858123, LOC103858135, LOC103858136, LOC103858142, LOC103858221, LOC103858407, LOC103858415, LOC103858446, LOC103858479, LOC103858508, LOC103858512, LOC103858515, LOC103858562, LOC103858682, LOC103858799, LOC103858801, LOC103858847, LOC103858848,
LOC103858863, LOC103858885, LOC103858887, LOC103858900, LOC103858915, LOC103858984, LOC103858995, LOC103858996, LOC103859028, LOC103859040, LOC103859057, LOC103859060, LOC103859086, LOC103859100, LOC103859102, LOC103859109, LOC103859125, LOC103859128, LOC103859132, LOC103859142, LOC103859195, LOC103859197, LOC103859198, LOC103859267, LOC103859286,
LOC103859287, LOC103859288, LOC103859293, LOC103859294, LOC103859302, LOC103859322, LOC103859327, LOC103859328, LOC103859331, LOC103859404, LOC103859413, LOC103859417, LOC103859418, LOC103859421, LOC103859454, LOC103859466, LOC103859554, LOC103859582, LOC103859616, LOC103859623, LOC103859653, LOC103859689, LOC103859721, LOC103859748, LOC103859752,
LOC103859799, LOC103859808, LOC103859834, LOC103859846, LOC103859855, LOC103859895, LOC103859958, LOC103859959, LOC103860073, LOC103860154, LOC103860155, LOC103860158, LOC103860234, LOC103860312, LOC103860319, LOC103860359, LOC103860386, LOC103860516, LOC103860540, LOC103860562, LOC103860635, LOC103860637, LOC103860644, LOC103860660, LOC103860749,
LOC103860804, LOC103860826, LOC103860878, LOC103860899, LOC103860907, LOC103860950, LOC103861040, LOC103861113, LOC103861182, LOC103861234, LOC103861245, LOC103861246, LOC103861247, LOC103861282, LOC103861314, LOC103861508, LOC103861512, LOC103861535, LOC103861568, LOC103861600, LOC103861630, LOC103861671, LOC103861695, LOC103861832, LOC103861834,
LOC103861858, LOC103861891, LOC103861911, LOC103861951, LOC103861952, LOC103862009, LOC103862019, LOC103862024, LOC103862037, LOC103862094, LOC103862100, LOC103862101, LOC103862112, LOC103862129, LOC103862163, LOC103862165, LOC103862208, LOC103862233, LOC103862248, LOC103862267, LOC103862295, LOC103862351, LOC103862372, LOC103862407, LOC103862411,
LOC103862412, LOC103862481, LOC103862490, LOC103862536, LOC103862568, LOC103862582, LOC103862617, LOC103862642, LOC103862654, LOC103862717, LOC103862719, LOC103862770, LOC103862853, LOC103862917, LOC103862927, LOC103862970, LOC103863020, LOC103863063, LOC103863100, LOC103863124, LOC103863131, LOC103863157, LOC103863158, LOC103863223, LOC103863228,
LOC103863245, LOC103863270, LOC103863315, LOC103863374, LOC103863384, LOC103863405, LOC103863423, LOC103863424, LOC103863425, LOC103863426, LOC103863427, LOC103863428, LOC103863483, LOC103863507, LOC103863591, LOC103863604, LOC103863613, LOC103863649, LOC103863746, LOC103863807, LOC103863853, LOC103863868, LOC103863944, LOC103864015, LOC103864088,
LOC103864105, LOC103864132, LOC103864139, LOC103864160, LOC103864199, LOC103864216, LOC103864256, LOC103864260, LOC103864263, LOC103864265, LOC103864291, LOC103864292, LOC103864310, LOC103864312, LOC103864325, LOC103864343, LOC103864356, LOC103864484, LOC103864672, LOC103864697, LOC103864699, LOC103864740, LOC103864783, LOC103864799, LOC103864859,
LOC103864873, LOC103864885, LOC103865027, LOC103865044, LOC103865085, LOC103865113, LOC103865165, LOC103865199, LOC103865253, LOC103865254, LOC103865283, LOC103865311, LOC103865327, LOC103865340, LOC103865395, LOC103865428, LOC103865433, LOC103865434, LOC103865438, LOC103865457, LOC103865544, LOC103865559, LOC103865588, LOC103865589, LOC103865591,
LOC103865697, LOC103865704, LOC103865709, LOC103865722, LOC103865723, LOC103865740, LOC103865746, LOC103865774, LOC103865786, LOC103865828, LOC103865835, LOC103865855, LOC103865867, LOC103865906, LOC103865917, LOC103865964, LOC103865991, LOC103866030, LOC103866111, LOC103866115, LOC103866117, LOC103866118, LOC103866208, LOC103866237, LOC103866238,
LOC103866240, LOC103866241, LOC103866274, LOC103866282, LOC103866329, LOC103866347, LOC103866360, LOC103866365, LOC103866366, LOC103866388, LOC103866402, LOC103866406, LOC103866446, LOC103866480, LOC103866492, LOC103866495, LOC103866496, LOC103866559, LOC103866607, LOC103866632, LOC103866642, LOC103866654, LOC103866691, LOC103866694, LOC103866697,
LOC103866759, LOC103866772, LOC103866774, LOC103866786, LOC103866795, LOC103866875, LOC103866896, LOC103866930, LOC103866931, LOC103866961, LOC103866981, LOC103866997, LOC103867055, LOC103867056, LOC103867058, LOC103867060, LOC103867071, LOC103867082, LOC103867103, LOC103867114, LOC103867135, LOC103867174, LOC103867175, LOC103867182, LOC103867243,
LOC103867247, LOC103867272, LOC103867324, LOC103867345, LOC103867378, LOC103867393, LOC103867396, LOC103867407, LOC103867471, LOC103867521, LOC103867534, LOC103867618, LOC103867665, LOC103867691, LOC103867700, LOC103867702, LOC103867710, LOC103867720, LOC103867765, LOC103867816, LOC103867839, LOC103867844, LOC103867877, LOC103867948, LOC103867968,
LOC103868049, LOC103868064, LOC103868098, LOC103868110, LOC103868190, LOC103868237, LOC103868279, LOC103868359, LOC103868377, LOC103868378, LOC103868382, LOC103868409, LOC103868498, LOC103868499, LOC103868550, LOC103868558, LOC103868622, LOC103868649, LOC103868731, LOC103868757, LOC103868789, LOC103868950, LOC103868951, LOC103868982, LOC103869018,
LOC103869034, LOC103869085, LOC103869116, LOC103869257, LOC103869362, LOC103869374, LOC103869377, LOC103869412, LOC103869482, LOC103869485, LOC103869530, LOC103869566, LOC103869567, LOC103869578, LOC103869595, LOC103869601, LOC103869657, LOC103869658, LOC103869694, LOC103869699, LOC103869718, LOC103869796, LOC103869852, LOC103869868, LOC103869869,
LOC103869882, LOC103869884, LOC103869940, LOC103869941, LOC103869952, LOC103870037, LOC103870102, LOC103870125, LOC103870195, LOC103870196, LOC103870207, LOC103870222, LOC103870223, LOC103870240, LOC103870261, LOC103870262, LOC103870293, LOC103870298, LOC103870304, LOC103870305, LOC103870308, LOC103870447, LOC103870448, LOC103870456, LOC103870468,
LOC103870481, LOC103870485, LOC103870491, LOC103870511, LOC103870527, LOC103870529, LOC103870533, LOC103870544, LOC103870581, LOC103870586, LOC103870624, LOC103870633, LOC103870639, LOC103870641, LOC103870666, LOC103870675, LOC103870706, LOC103870713, LOC103870725, LOC103870742, LOC103870778, LOC103870808, LOC103870837, LOC103870842, LOC103870843,
LOC103870888, LOC103870966, LOC103870970, LOC103870973, LOC103870976, LOC103870986, LOC103871011, LOC103871013, LOC103871034, LOC103871069, LOC103871093, LOC103871109, LOC103871110, LOC103871151, LOC103871190, LOC103871217, LOC103871282, LOC103871367, LOC103871371, LOC103871373, LOC103871408, LOC103871434, LOC103871455, LOC103871480, LOC103871481,
LOC103871526, LOC103871539, LOC103871554, LOC103871585, LOC103871590, LOC103871591, LOC103871620, LOC103871626, LOC103871628, LOC103871655, LOC103871738, LOC103871750, LOC103871797, LOC103871799, LOC103871813, LOC103871838, LOC103871885, LOC103871886, LOC103871897, LOC103871898, LOC103871983, LOC103872035, LOC103872038, LOC103872046, LOC103872088,
LOC103872122, LOC103872142, LOC103872195, LOC103872208, LOC103872226, LOC103872263, LOC103872275, LOC103872306, LOC103872315, LOC103872332, LOC103872338, LOC103872390, LOC103872401, LOC103872422, LOC103872434, LOC103872472, LOC103872473, LOC103872522, LOC103872539, LOC103872571, LOC103872590, LOC103872591, LOC103872617, LOC103872635, LOC103872709,
LOC103872712, LOC103872715, LOC103872740, LOC103872745, LOC103872763, LOC103872766, LOC103872846, LOC103872855, LOC103872895, LOC103872904, LOC103872921, LOC103872938, LOC103872950, LOC103873001, LOC103873002, LOC103873043, LOC103873049, LOC103873141, LOC103873170, LOC103873188, LOC103873205, LOC103873224, LOC103873281, LOC103873310, LOC103873398,
LOC103873407, LOC103873416, LOC103873452, LOC103873515, LOC103873568, LOC103873726, LOC103873727, LOC103873747, LOC103873754, LOC103873755, LOC103873761, LOC103873803, LOC103873835, LOC103873839, LOC103873859, LOC103873861, LOC103873863, LOC103873865, LOC103873870, LOC103873937, LOC103873938, LOC103873957, LOC103873979, LOC103873992, LOC103874018,
LOC103874059, LOC103874086, LOC103874134, LOC103874147, LOC103874166, LOC103874210, LOC103874225, LOC103874226, LOC103874313, LOC103874343, LOC103874363, LOC103874418, LOC103874455, LOC103874525, LOC103874539, LOC103874540, LOC103874568, LOC103874611, LOC103874692, LOC103874756, LOC103874757, LOC103874902, LOC103874907, LOC103874909, LOC103874914,
LOC103874949, LOC103874985, LOC103874992, LOC103875031, LOC103875052, LOC103875055, LOC103875083, LOC103875098, LOC103875164, LOC103875220, LOC103875226, LOC103875247, LOC103875259, LOC103875287, LOC103875289, LOC103875290, LOC103875346, LOC103875394, LOC103875395, LOC103875416, LOC103875430, TRNAA-AGC, TRNAD-GUC, TRNAE-UUC, TRNAF-GAA,
TRNAG-CCC, TRNAI-UAU, TRNAL-AAG, TRNAN-GUU, TRNAP-UGG, TRNAQ-CUG, TRNAR-ACG, TRNAR-CCU, TRNAR-UCG, TRNAS-AGA, TRNAS-CGA, TRNAS-GCU, TRNAS-UGA, TRNASTOP-CUA, TRNAT-CGU, TRNAT-UGU

Regulon: LOC103832689 targets
Product: ethylene-responsive transcription factor 8
